One subsystem of AGORA2 Coprococcus comes ERR1022290, a genome-scale metabolic model of Coprococcus comes ERR1022290, version 2.01: 10 reactions and 11 genes.

- D-ribulose 5-phosphate(2-) => 3,4-dihydroxy-2-butanone 4-phosphate + Formate + proton in the cytosol. 3,4-Dihydroxy-2-butanone-4-phosphate synthase (EC 4.1.99.12), encoded by ERR1022290.contigs.RAST.CDS.1092 and ERR1022290.contigs.RAST.CDS.1092.
- 4-(1-D-Ribitylamino)-5-aminouracil + 3,4-dihydroxy-2-butanone 4-phosphate => 6,7-Dimethyl-8-(1-D-ribityl)lumazine + 2 Water + hydrogenphosphate in the cytosol. riboflavin synthase (EC 2.5.1.9), encoded by ERR1022290.contigs.RAST.CDS.1093.
- 2 6,7-Dimethyl-8-(1-D-ribityl)lumazine => 4-(1-D-Ribitylamino)-5-aminouracil + Riboflavin in the cytosol. riboflavin synthase (EC 2.5.1.9), encoded by ERR1022290.contigs.RAST.CDS.1091.
- ATP + Riboflavin => ADP + FMN + proton in the cytosol. Riboflavin Kinase (EC 2.7.1.26), encoded by ERR1022290.contigs.RAST.CDS.2782 and ERR1022290.contigs.RAST.CDS.2782.
- ATP + FMN + proton => Flavin adenine dinucleotide oxidized + Diphosphate in the cytosol. FMN Adenylyltransferase (EC 2.7.7.2), encoded by ERR1022290.contigs.RAST.CDS.2782 and ERR1022290.contigs.RAST.CDS.2782.
- GTP + 3 Water => 2,5-Diamino-6-hydroxy-4-(5-phosphoribosylamino)-pyrimidine + Formate + 2 proton + Diphosphate in the cytosol. GTP cyclohydrolase II (EC 3.5.4.25), encoded by ERR1022290.contigs.RAST.CDS.1092.
- 2,5-Diamino-6-hydroxy-4-(5-phosphoribosylamino)-pyrimidine + Water + proton => 5-Amino-6-(5-phosphoribosylamino)uracil + Ammonium in the cytosol. diaminohydroxyphosphoribosylaminopyrimidine deaminase (EC 3.5.4.26), encoded by ERR1022290.contigs.RAST.CDS.1090 and ERR1022290.contigs.RAST.CDS.1090.
- 5-Amino-6-(5-phosphoribosylamino)uracil + proton + Nicotinamide adenine dinucleotide phosphate - reduced => 5-Amino-6-(5-phosphoribitylamino)uracil + Nicotinamide adenine dinucleotide phosphate in the cytosol. 5-amino-6-(5-phosphoribosylamino)uracil reductase (EC 1.1.1.193), encoded by ERR1022290.contigs.RAST.CDS.1090.
- 5-Amino-6-(5-phosphoribitylamino)uracil + Water => 4-(1-D-Ribitylamino)-5-aminouracil + hydrogenphosphate in the cytosol. pyrimidine phosphatase (EC 3.1.3.-), no gene assigned.
- ATP + GTP => AMP + Guanosine 3-diphosphate 5-triphosphate + proton in the cytosol. GTP diphosphokinase (EC 2.7.6.5), encoded by ERR1022290.contigs.RAST.CDS.1336 or (ERR1022290.contigs.RAST.CDS.24 or ERR1022290.contigs.RAST.CDS.3189 or ERR1022290.contigs.RAST.CDS.3187 or ERR1022290.contigs.RAST.CDS.2632 or ERR1022290.contigs.RAST.CDS.428).

Subsystem: Vitamin B2 metabolism